L-arginine biosynthesis in Caulobacter endophyticus

Class: Amino-acid biosynthesis. Proteins placed by automatic annotation (unreviewed entries).

Sub-pathway: N(2)-acetyl-L-ornithine from L-glutamate
Step 1 of 4: amino-acid N-acetyltransferase (EC 2.3.1.1); glutamate N-acetyltransferase (EC 2.3.1.35). Genes: argJ (DDF67_01285, A0A2T9KDH4)
  L-glutamate + acetyl-CoA = N-acetyl-L-glutamate + CoA + H(+) [RHEA:24292]
  N(2)-acetyl-L-ornithine + L-glutamate = N-acetyl-L-glutamate + L-ornithine [RHEA:15349]
Step 2 of 4: acetylglutamate kinase (EC 2.7.2.8). Genes: argB (DDF67_18750, A0A2T9JLJ9)
  N-acetyl-L-glutamate + ATP = N-acetyl-L-glutamyl 5-phosphate + ADP [RHEA:14629]
Step 3 of 4: N-acetyl-gamma-glutamyl-phosphate reductase (EC 1.2.1.38). Genes: argC (DDF67_23825, A0A2T9JEF8)
  N-acetyl-L-glutamate 5-semialdehyde + phosphate + NADP(+) = N-acetyl-L-glutamyl 5-phosphate + NADPH + H(+) [RHEA:21588]
Step 4 of 4: acetylornithine transaminase (EC 2.6.1.11). Genes: argD (DDF67_07010, A0A2T9K655)
  N(2)-acetyl-L-ornithine + 2-oxoglutarate = N-acetyl-L-glutamate 5-semialdehyde + L-glutamate [RHEA:18049]

Sub-pathway: carbamoyl phosphate from bicarbonate
Step 1 of 1: carbamoyl-phosphate synthase (glutamine-hydrolyzing) (EC 6.3.5.5). Genes: carA (DDF67_06285, A0A2T9K780)
  hydrogencarbonate + L-glutamine + 2 ATP + H2O = carbamoyl phosphate + L-glutamate + 2 ADP + phosphate + 2 H(+) [RHEA:18633]
  L-glutamine + H2O = L-glutamate + NH4(+) [RHEA:15889]
Step 1 of 1: carbamoyl-phosphate synthase (glutamine-hydrolyzing) (EC 6.3.5.5); carbamoyl-phosphate synthase (ammonia) (EC 6.3.4.16). Genes: carB (DDF67_03670, A0A2T9KBL4)
  hydrogencarbonate + L-glutamine + 2 ATP + H2O = carbamoyl phosphate + L-glutamate + 2 ADP + phosphate + 2 H(+) [RHEA:18633]
  hydrogencarbonate + NH4(+) + 2 ATP = carbamoyl phosphate + 2 ADP + phosphate + 2 H(+) [RHEA:18029]

Sub-pathway: L-arginine from L-ornithine and carbamoyl phosphate
Step 2 of 3: argininosuccinate synthase (EC 6.3.4.5). Genes: argG (DDF67_12065, A0A2T9K0R7)
  L-citrulline + L-aspartate + ATP = 2-(N(omega)-L-arginino)succinate + AMP + diphosphate + H(+) [RHEA:10932]
Step 3 of 3: argininosuccinate lyase (EC 4.3.2.1). Genes: argH (DDF67_05670, A0A2T9K7N9)
  2-(N(omega)-L-arginino)succinate = fumarate + L-arginine [RHEA:24020]
